TRNA-queuosine biosynthesis in Companilactobacillus mindensis DSM 14500

Class: tRNA modification. Proteins placed by automatic annotation (unreviewed entries).

Member: tRNA-guanosine(34) preQ1 transglycosylase (EC 2.4.2.29). Genes: tgt (FD29_GL000532, A0A0R1QS49)
  7-aminomethyl-7-carbaguanine + guanosine(34) in tRNA = 7-aminomethyl-7-carbaguanosine(34) in tRNA + guanine [RHEA:24104]
Member: S-adenosylmethionine:tRNA ribosyltransferase-isomerase (EC 2.4.99.17). Genes: queA (FD29_GL000533, A0A0R1QGR7)
  7-aminomethyl-7-carbaguanosine(34) in tRNA + S-adenosyl-L-methionine = epoxyqueuosine(34) in tRNA + adenine + L-methionine + 2 H(+) [RHEA:32155]
